Organism: Mus musculus

Inferred computationally, by protein orthology, from the curated human pathway; names of forms and residue numbers follow that pathway's proteins.

Steps in order:

Reaction 1: Spontaneous hydrolysis of C3 thioester
Inputs: H2O + Complement factor 3
Outputs: C3(H2O)
Takes place in: extracellular region
Where:
  Complement factor 3 = complex of C3 alpha chain, C3(23-667)
  C3 alpha chain: with S-(L-isoglutamyl)-L-cysteine at 1010
  C3(H2O) = complex of dNQ-C3(672-1663), C3(23-667)
  dNQ-C3(672-1663): with deamidated L-glutamine at 1013
References, PMID: 6903192, 6586103, 6912277, 6934510
Leads to: step 2

Reaction 2: Factor B binds to C3(H2O)
Inputs: CFB(26-764) (Cfb) + C3(H2O)
Outputs: C3(H2O):CFB
Takes place in: extracellular region
Where:
  C3(H2O):CFB = complex of CFB(26-764) (Cfb), C3(H2O)
References, PMID: 279011
Leads to: step 3

Reaction 3: Factor D cleaves C3(H2O)-bound Factor B
Inputs: C3(H2O):CFB
Outputs: C3(H2O):Bb + CFB(26-259) (Cfb)
Takes place in: extracellular region
Catalyst: Complement factor D, serine-type endopeptidase activity (EC 3.4.21.-)
Where:
  C3(H2O):Bb = complex of C3(H2O), CFB(260-764) (Cfb)
  Complement factor D = any of CFD, GZMM
References, PMID: 279011, 82604, 458145, 809512
Leads to: step 4
Leads on, in another pathway, to: CD55 (DAF) binds C3bBb, C4bC2a; CR1 binds C3bBb/C4bC2a; Factor H binds to C3bBb

Reaction 4: C3(H2O):Factor Bb cleaves C3 to C3b and C3a
Inputs: Complement factor 3
Outputs: C3(672-748) + C3b
Takes place in: extracellular region
Catalyst: C3(H2O):Bb, serine-type endopeptidase activity (active unit: CFB(260-764) (Cfb)) (EC 3.4.21.-)
Where:
  C3b = complex of C3(749-1663), C3(23-667)
References, PMID: 3052276
Leads to: step 5

Reaction 5: C3b binds to cell surface
Inputs: Cell surface [plasma membrane] + C3b [extracellular region]
Outputs: Cell surface:C3b [plasma membrane]
Where:
  Cell surface:C3b = complex of Cell surface, C3b
References, PMID: 268620, 9914899
Leads to: step 6
Leads on, in another pathway, to: Factor H binds to membrane-associated C3b

Reaction 6: Factor B binds to surface-associated C3b
Inputs: CFB(26-764) (Cfb) [extracellular region] + Cell surface:C3b [plasma membrane]
Outputs: Cell surface:C3b:CFB [plasma membrane]
Where:
  Cell surface:C3b:CFB = complex of CFB(26-764) (Cfb), Cell surface:C3b
References, PMID: 279011, 3052276
Leads to: step 7

Reaction 7: Factor D cleaves C3b-bound Factor B
Inputs: Cell surface:C3b:CFB [plasma membrane]
Outputs: Cell surface:C3b:Bb [plasma membrane] + CFB(26-259) (Cfb) [extracellular region]
Catalyst: Complement factor D [extracellular region], serine-type endopeptidase activity (EC 3.4.21.-)
Where:
  Cell surface:C3b:Bb = complex of CFB(260-764) (Cfb), Cell surface, C3b
References, PMID: 279011, 3052276, 458145
Leads to: step 8
Leads on, in another pathway, to: CD55 (DAF) binds C3bBb, C4bC2a; CR1 binds C3bBb/C4bC2a; Factor H binds to C3bBb

Reaction 8: Properdin stabilizes C3b:Bb bound to cell surfaces
Inputs: Cell surface:C3b:Bb [plasma membrane] + Properdin oligomer [extracellular region]
Outputs: Cell surface:C3b:Bb:Properdin [plasma membrane]
Where:
  Cell surface:C3b:Bb:Properdin = complex of CFB(260-764) (Cfb), Properdin oligomer, Cell surface, C3b
References, PMID: 23901101, 6707020, 3421908, 978134, 16301317
Leads to: step 9
Leads on, in another pathway, to: Cleavage of C3 by C3 convertases; C3 convertases spontaneously dissociate

Reaction 9: Formation of alternative pathway C5 convertase
Inputs: Cell surface:C3b:Bb:Properdin [plasma membrane] + Complement factor 3 [extracellular region]
Outputs: C3(672-748) [extracellular region] + C3b:Bb:C3b:Properdin [plasma membrane]
Catalyst: Cell surface:C3b:Bb:Properdin [plasma membrane], serine-type endopeptidase activity (EC 3.4.21.-)
Where:
  C3b:Bb:C3b:Properdin = complex of Cell surface:C3b:Bb:Properdin, C3b
References, PMID: 950465, 978134, 16301317
Leads on, in another pathway, to: Activation of C5; Cleavage of C3 by C3 convertases; C3 convertases spontaneously dissociate

Participating genes (4): C3, Cfb, Cfd, Gzmm

Name of the pathway: Alternative complement activation
Reactome R-MMU-173736; GO: complement activation, alternative pathway (GO:0006957)

Parent pathway: Initial triggering of complement

References, PMID: 162484